MapMan bin: Cell cycle organisation > organelle division > plastid division > peptidoglycan system > GlcNAc:UDP-N-acetylmuramic acid pentapeptide-PP-undecaprenol formation > enzyme MurG
Species: Ananas comosus
Database: MapMan bin assignment (PLAZA 5.0)
Identifier: 13.6.1.8.3.2
Parent bin: Cell cycle organisation > organelle division > plastid division > peptidoglycan system > GlcNAc:UDP-N-acetylmuramic acid pentapeptide-PP-undecaprenol formation

Genes assigned to this bin (1):
- Aco018718
